Squalene and cholesterol synthesis in Bacillus pumilus SAFR 032
Subsystem of AGORA2 Bacillus pumilus SAFR 032, a genome-scale metabolic model of Bacillus pumilus SAFR 032, version 2.01. It holds 4 reactions and 5 genes.

- (R)-5-Diphosphomevalonate + ATP => ADP + Carbon dioxide + Isopentenyl diphosphate + hydrogenphosphate in the cytosol. Diphosphomevalonate Decarboxylase, Cytosol, encoded by hemE [WP_012009461.1]. MetaNetX MNXR68753.
- Isopentenyl diphosphate <=> Dimethylallyl diphosphate in the cytosol. Isopentenyl-Diphosphate D-Isomerase (EC 5.3.3.2), encoded by fni [BPUM_RS10130]. Rhea 23287; KEGG R01123; MetaNetX MNXR100796.
- Farnesyl diphosphate <=> alpha-Farnesene + Diphosphate in the cytosol. (2E,6E)-farnesyl-diphosphate diphosphate-lyase(alpha-farnesene-forming), encoded by aroC [BPUM_RS10045] or aroC [WP_012010383.1].
- ATP + (R)-mevalonate => (R)-5-phosphonatomevalonate(3-) + ADP + proton in the cytosol. Mevalonate Kinase (ATP) Cytosol, encoded by BPUM_RS01280 [WP_012008790.1] or BPUM_RS01280 or BPUM_RS14980 [WP_012011254.1] or BPUM_RS14980. MetaNetX MNXR3507.

Genes: hemE, aroC, fni, BPUM_RS01280, BPUM_RS14980